Organism: Candidatus Malacoplasma girerdii. Proteins placed by automatic annotation (unreviewed entries).

Other members. Genes: metK (MGM1_1550, A0A097SSG6)

Pathway: S-adenosyl-L-methionine biosynthesis (amino-acid biosynthesis) in Candidatus Malacoplasma girerdii.
